(R)-mevalonate biosynthesis in Pyrobaculum neutrophilum V24Sta

Class: Metabolic intermediate biosynthesis. Proteins placed by automatic annotation (unreviewed entries).

Sub-pathway: (R)-mevalonate from acetyl-CoA
Step 3 of 3: hydroxymethylglutaryl-CoA reductase (NADPH) (EC 1.1.1.34). Genes: Tneu_1359 (B1Y956)
  (R)-mevalonate + 2 NADP(+) + CoA = (3S)-3-hydroxy-3-methylglutaryl-CoA + 2 NADPH + 2 H(+) [RHEA:15989]
